Nucleotide excision repair - Fusobacterium periodonticum
KEGG pathway fpei03420
Organism: Fusobacterium periodonticum (Prokaryotes > Bacteria > Fusobacteriota > Fusobacterium)
Projected from a reference pathway through KEGG orthologs, so not all of it need apply to this organism.
Class: Genetic Information Processing > Replication and repair

[Genes]
C4N17_10750: transcription-repair coupling factor [K03723; EC 5.6.2.4]
C4N17_07750: excinuclease ABC subunit UvrA [K03701]
C4N17_03735: excinuclease ABC subunit UvrB [K03702]
C4N17_02545: excinuclease ABC subunit UvrC [K03703]
C4N17_06445: AAA family ATPase [K03657; EC 5.6.2.4]
C4N17_01620: ATP-dependent helicase [K03657; EC 5.6.2.4]
C4N17_05275: DUF2075 domain-containing protein [K03657; EC 5.6.2.4]
C4N17_01860: NAD-dependent DNA ligase LigA [K01972; EC 6.5.1.2]
